# Protein export - Neodiprion lecontei (redheaded pine sawfly)
KEGG pathway nlo03060
Organism: Neodiprion lecontei (redheaded pine sawfly) (Eukaryotes > Animals > Insects > Hymenoptera)
Genes are placed on KEGG's reference pathway by orthology. The organism may not use every step.
Class: Genetic Information Processing > Folding, sorting and degradation

The protein export is the active transport of proteins from the cytoplasm to the exterior of the cell, or to the periplasmic compartment in Gram-negative bacteria. The sec dependent pathway is the general protein export system that transports newly synthesized proteins into or across the cell membrane. The translocation channel is formed from a conserved trimeric membrane protein complex, called the Sec61/SecY complex. The twin-arginine translocation (Tat) pathway is another protein transport system that transports folded proteins in bacteria, archaea, and chloroplasts. Many Tat systems comprise three functionally different membrane proteins, TatA, TatB, and TatC, but TatA and TatE seem to have overlapping functions, with TatA having by far the more important role.

Genes:
* OXA1L (107228239): mitochondrial inner membrane protein OXA1L [K03217]
* Srp54k (107218973): signal recognition particle 54 kDa protein [K03106; EC 3.6.5.4]
* Sec61alpha (107225674): protein transport protein Sec61 subunit alpha [K10956]
* Sec61beta (107224130): protein transport protein Sec61 subunit beta [K09481]
* 107216772: protein transport protein Sec61 subunit gamma [K07342]
* Trp1 (107220899): translocation protein SEC62 [K12275]
* Sec63 (107223318): translocation protein SEC63 homolog [K09540]
* Hsc70-3 (107218780): endoplasmic reticulum chaperone BiP [K09490; EC 5.6.1.10]
* Srp9 (107223077): signal recognition particle 9 kDa protein [K03109]
* Srp14 (107224803): signal recognition particle 14 kDa protein [K03104]
* Srp72 (107218904): signal recognition particle subunit SRP72 [K03108]
* Srp68 (107228242): signal recognition particle subunit SRP68 isoform X2 [K03107]
* Srp19 (107222975): signal recognition particle 19 kDa protein [K03105]
* SrpRalpha (107218227): signal recognition particle receptor subunit alpha homolog isoform X1 [K13431]
* SrpRbeta (107218084): signal recognition particle receptor subunit beta [K12272]
* 107225666: ATPase ASNA1 homolog [K01551; EC 7.3.2.7, 7.3.-.-]
* 107218131: Golgi to ER traffic protein 4 homolog [K23387]
* 107221527: ubiquitin-like protein 4A [K23388]
* 107217602: small glutamine-rich tetratricopeptide repeat-containing protein alpha [K16365]
* 107218909: guided entry of tail-anchored proteins factor 1 [K22384]
* 107220423: transmembrane protein 208 [K27164]
* Spase12 (107221379): signal peptidase complex subunit 1 [K12946; EC 3.4.-.-]
* Spase25 (107223026): probable signal peptidase complex subunit 2 [K12947; EC 3.4.-.-]
* Spase22-23 (107225422): signal peptidase complex subunit 3 [K12948; EC 3.4.-.-]
* twr (107223709): signal peptidase complex catalytic subunit SEC11A [K13280; EC 3.4.21.89]
* 107222752: mitochondrial inner membrane protease subunit 1 isoform X1 [K09647; EC 3.4.21.-]
* 107218202: mitochondrial inner membrane protease subunit 2 [K09648; EC 3.4.21.-]
